# Vancomycin resistance - Paenibacillus lutimineralis
KEGG pathway plut01502
Organism: Paenibacillus lutimineralis (Prokaryotes > Bacteria > Bacilli > Paenibacillus)
Derived from the reference map by orthology, which does not show that the pathway is active here.
Class: Human Diseases > Drug resistance: antimicrobial

Interactions and regulation (reference wiring, genes placed by orthology)
Key: -> activation, -| inhibition, => induced expression, =| repressed expression, --- binding, -+- dissociation, ..> indirect effect, -/- lost interaction, ... state change.
Vancomycin is linked to EI981_11920 [vanSB]/EI981_12425 [vanSB]/EI981_18440 [vanSB] (relation type not given)
EI981_11920 [vanSB]/EI981_12425 [vanSB]/EI981_18440 [vanSB] -> EI981_11915 [vanRB]/EI981_18445 [vanRB] (phosphorylation)
EI981_11915 [vanRB]/EI981_18445 [vanRB] => EI981_14920 [vanY]/EI981_23295 [vanY]/EI981_26800 [vanY]

Genes
EI981_11920: HAMP domain-containing protein [K18345; EC 2.7.13.3]
EI981_12425: sensor histidine kinase [K18345; EC 2.7.13.3]
EI981_18440: HAMP domain-containing protein [K18345; EC 2.7.13.3]
EI981_11915: DNA-binding response regulator [K18344]
EI981_18445: DNA-binding response regulator [K18344]
EI981_03735: D-alanine--D-alanine ligase [K01921; EC 6.3.2.4]
EI981_12695: D-alanine--D-alanine ligase [K01921; EC 6.3.2.4]
alr (EI981_13645): alanine racemase [K01775; EC 5.1.1.1]
alr (EI981_22075): alanine racemase [K01775; EC 5.1.1.1]
EI981_08590: UDP-N-acetylmuramoyl-tripeptide--D-alanyl-D-alanine ligase [K01929; EC 6.3.2.10]
EI981_08595: phospho-N-acetylmuramoyl-pentapeptide-transferase [K01000; EC 2.7.8.13]
murG (EI981_08610): undecaprenyldiphospho-muramoylpentapeptide beta-N-acetylglucosaminyltransferase [K02563; EC 2.4.1.227]
EI981_14920: D-alanyl-D-alanine carboxypeptidase family protein [K07260; EC 3.4.17.14]
EI981_23295: hypothetical protein [K07260; EC 3.4.17.14]
EI981_26800: D-alanyl-D-alanine carboxypeptidase family protein [K07260; EC 3.4.17.14]
EI981_07155: vancomycin resistance protein [K18346]
